One subsystem of AGORA2 Micrococcus luteus ERR2221282, a genome-scale metabolic model of Micrococcus luteus ERR2221282, version 2.01: 3 reactions and 6 genes.
Reactions are grouped by the subsystem they have in other AGORA2 strains.

- 2 proton + 2 superoxide -> Hydrogen peroxide + O2 in the cytoplasm. Superoxide Dismutase (EC 1.15.1.1), encoded by ERR2221282.contigs.RAST.CDS.1740.
- Hydrogen peroxide + Reduced thioredoxin -> 2 Water + Oxidized thioredoxin in the cytoplasm. hydrogen peroxide reductase (thioredoxin) (EC 1.11.1.7), encoded by ERR2221282.contigs.RAST.CDS.852 or ERR2221282.contigs.RAST.CDS.277 or ERR2221282.contigs.RAST.CDS.2119.
- 2 Hydrogen peroxide -> 2 Water + O2 in the cytoplasm. Hydrogen-Peroxide:Hydrogen-Peroxide Oxidoreductase Ec:1.11.1.6, encoded by ERR2221282.contigs.RAST.CDS.1442 or ERR2221282.contigs.RAST.CDS.2268.

Subsystem: ROS detoxification